Organism: Cutibacterium granulosum DSM 20700. Proteins placed by automatic annotation (unreviewed entries).

Sub-pathway: L-glutamate 5-semialdehyde from L-glutamate
Step 1 of 2: glutamate 5-kinase (EC 2.7.2.11). Genes: proB (H641_07202, U1F8U6)
  L-glutamate + ATP = L-glutamyl 5-phosphate + ADP [RHEA:14877]

Pathway: L-proline biosynthesis (amino-acid biosynthesis) in Cutibacterium granulosum DSM 20700.
